KDO(2)-lipid A biosynthesis in Mixta theicola

Class: Glycolipid biosynthesis. Proteins placed by automatic annotation (unreviewed entries).

Sub-pathway: KDO(2)-lipid A from CMP-3-deoxy-D-manno-octulosonate and lipid IV(A)
Step 3 of 4: Kdo2-lipid IVA acyltransferase (EC 2.3.1.241). Genes: lpxL (COO59_00935, A0A2K1QEF5)
  an alpha-Kdo-(2->4)-alpha-Kdo-(2->6)-lipid IVA + a fatty acyl-[ACP] = an alpha-Kdo-(2->4)-alpha-Kdo-(2->6)-(acyl)-lipid IVA + holo-[ACP] [RHEA:69396]
Step 4 of 4: acyl-Kdo2-lipid IVA acyltransferase (EC 2.3.1.243). Genes: msbB (COO59_18000, A0A2K1Q5N1)
  an alpha-Kdo-(2->4)-alpha-Kdo-(2->6)-(acyl)-lipid IVA + a fatty acyl-[ACP] = an alpha-Kdo-(2->4)-alpha-Kdo-(2->6)-lipid A + holo-[ACP] [RHEA:69400]

Not placed at a step:
Other members. Genes: acpP (COO59_00745, A0A2K1QED6)
